A KEGG organism pathway
Organism: Agromyces intestinalis (Prokaryotes > Bacteria > Actinomycetota > Agromyces)
Derived from the reference map by orthology, which does not show that the pathway is active here.
Only part of this genome's gene assignments is listed here.

Reactions:
* L-Aspartate => 4-Phospho-L-aspartate. ATP + L-Aspartate <=> ADP + 4-Phospho-L-aspartate (R00480, EC 2.7.2.4). Catalysed by aspartate kinase: FLP10_04080.
* Pyruvate + L-Aspartate 4-semialdehyde => (2S,4S)-4-Hydroxy-2,3,4,5-tetrahydrodipicolinate. L-Aspartate 4-semialdehyde + Pyruvate <=> (2S,4S)-4-Hydroxy-2,3,4,5-tetrahydrodipicolinate + H2O (R10147, EC 4.3.3.7). Catalysed by 4-hydroxy-tetrahydrodipicolinate synthase: dapA (FLP10_01905).

The pathway described above: Monobactam biosynthesis - Agromyces intestinalis
KEGG pathway ail00261
Class: Metabolism > Biosynthesis of other secondary metabolites
